Pathway: Streptomycin biosynthesis - Rugosibacter aromaticivorans
KEGG pathway rbu00521
Organism: Rugosibacter aromaticivorans (Prokaryotes > Bacteria > Betaproteobacteria > Rugosibacter)
Derived from the reference map by orthology, which does not show that the pathway is active here.
Class: Metabolism > Biosynthesis of other secondary metabolites

dTDP-L-Rha biosynthesis, Glc-1P => dTDP-L-Rha (module M00793, complete in this genome)
Step 1: D-Glucose 1-phosphate => dTDP-glucose. dTTP + D-Glucose 1-phosphate <=> Diphosphate + dTDP-glucose (R02328, EC 2.7.7.24). Catalysed by glucose-1-phosphate thymidylyltransferase: PG1C_09085.
Step 2: dTDP-glucose => dTDP-4-oxo-6-deoxy-D-glucose. dTDP-glucose <=> dTDP-4-oxo-6-deoxy-D-glucose + H2O (R06513, EC 4.2.1.46). Catalysed by dTDP-glucose 4,6-dehydratase: PG1C_09095.
Step 3: dTDP-4-oxo-6-deoxy-D-glucose <=> dTDP-4-dehydro-beta-L-rhamnose (R06514, EC 5.1.3.13). Catalysed by dTDP-4-dehydrorhamnose 3,5-epimerase: PG1C_09070.
Step 4: dTDP-4-dehydro-beta-L-rhamnose => dTDP-L-rhamnose. dTDP-L-rhamnose + NADP+ <=> dTDP-4-dehydro-beta-L-rhamnose + NADPH + H+ (R02777, EC 1.1.1.133). Catalysed by dTDP-4-dehydrorhamnose reductase: PG1C_09090.

Further reactions
  D-Glucose 1-phosphate <=> D-Glucose 6-phosphate (R08639, EC 5.4.2.2). Catalysed by phosphoglucomutase: PG1C_13865; phosphomannomutase / phosphoglucomutase: PG1C_13465.
  1D-myo-Inositol 3-phosphate => myo-Inositol. 1D-myo-Inositol 3-phosphate + H2O <=> myo-Inositol + Orthophosphate (R01187, EC 3.1.3.25). Catalysed by myo-inositol-1(or 4)-monophosphatase: PG1C_03095.
  D-Glucose => D-Glucose 6-phosphate. ATP + D-Glucose <=> ADP + D-Glucose 6-phosphate (R00299, EC 2.7.1.2). Catalysed by glucokinase: PG1C_06000.

Modules complete in this genome
  dTDP-L-Rha biosynthesis, Glc-1P => dTDP-L-Rha (M00793)
